Chlorocyclohexane and chlorobenzene degradation in Mycobacterium innocens
Subsystem of 2341083.3 (emmamglass/ProbioticsAndWomensHealth), a genome-scale metabolic model of Mycobacterium innocens. It holds 13 reactions and 22 genes.
The model file names no subsystems; reactions are grouped by the subsystem or pathway that their identifiers have in BiGG, VMH, KEGG or MetaCyc, so a group may be only a fragment of its pathway.
The model names genes by KEGG entries, such as shy:SHJG_8539. These are probably homologs, not this organism's own genes.

- p-Chlorophenol + NADPH + O2 + H+ -> NADP + 4-Chlorocatechol + H2O in the cytosol. 4-Chlorophenol,Nadph:Oxygen Oxidoreductase (6-Hydroxylating) (EC 1.14.13.-, 1.14.13.20, 1.14.13.7), encoded by shy:SHJG_8539.
- O2 + 4-Chlorocatechol -> 5-Chloro-2-hydroxymuconic semialdehyde + H+ in the cytosol. rxn03706 (EC 1.13.11.2), encoded by reu:Reut_B5807.
- 2,4-Dichlorophenol + NADPH + O2 + H+ -> 3,5-Dichlorocatechol + H2O + NADP in the cytosol. 2,4-dichlorophenol,NADPH:oxygen oxidoreductase(6-hydroxylating) (EC 1.14.13.20), encoded by shy:SHJG_8539.
- Chloroacetic acid + H2O <-> Cl- + H+ + Glycolate in the cytosol. Chloroacetic acid halidohydrolase (EC 3.8.1.2, 3.8.1.3), encoded by mff:MFFC18_14860 or pstg:E8M01_16940 or mkn:MKAN_03540 or phs:C2L64_45670 or sen:SACE_2965 or teh:GKE56_03810.
- 2,4,5-Trichloro-2,5-cyclohexadiene-1-ol + H2O <-> 2,5-Dichloro-2,5-cyclohexadiene-1,4-diol + H+ + Cl- in the cytosol. LINB2-RXN (EC 3.8.1.5), encoded by rhoz:GXP67_10580 or mkn:MKAN_13670 or mkn:MKAN_00385 or mkn:MKAN_04100 or ome:OLMES_3894 or mmi:MMAR_0112.
- 1,3,4,6-Tetrachloro-1,4-cyclohexadiene + H2O <-> H+ + Cl- + 2,4,5-Trichloro-2,5-cyclohexadiene-1-ol in the cytosol. 1,3,4,6-Tetrachloro-1,4-cyclohexadiene chlorohydrolase (EC 3.8.1.5), encoded by rhoz:GXP67_10580 or mkn:MKAN_13670 or mkn:MKAN_00385 or mkn:MKAN_04100 or ome:OLMES_3894 or mmi:MMAR_0112.
- beta-BHC + H2O <-> beta-2,3,4,5,6-Pentachlorocyclohexanol + H+ + Cl- in the cytosol. beta-hexachlorocyclohexane halidohydrolase (EC 3.8.1.5), encoded by rhoz:GXP67_10580 or mkn:MKAN_13670 or mkn:MKAN_00385 or mkn:MKAN_04100 or ome:OLMES_3894 or mmi:MMAR_0112.
- H2O + beta-2,3,4,5,6-Pentachlorocyclohexanol <-> beta-2,3,5,6-Tetrachloro-1,4-cyclohexanediol + H+ + Cl- in the cytosol. beta-2,3,4,5,6-Pentachlorocyclohexanol halidohydrolase (EC 3.8.1.5), encoded by rhoz:GXP67_10580 or mkn:MKAN_13670 or mkn:MKAN_00385 or mkn:MKAN_04100 or ome:OLMES_3894 or mmi:MMAR_0112.
- trans-4-Carboxymethylenebut-2-en-4-olide + H2O <-> Maleylacetate + H+ in the cytosol. 4-carboxymethylenebut-2-en-4-olide lactonohydrolase (EC 3.1.1.45), encoded by mkn:MKAN_04810 or mkn:MKAN_01775 or mkn:MKAN_25070 or kal:KALB_5842 or mkn:MKAN_08250 or tpx:Turpa_0281 or fri:FraEuI1c_3748 or mfa:Mfla_2602.
- 4-Carboxymethylenebut-2-en-4-olide + H2O <-> H+ + Maleylacetate in the cytosol. 4-Carboxymethylenebut-2-en-4-olide lactonohydrolase (EC 3.1.1.45), encoded by mkn:MKAN_04810 or mkn:MKAN_01775 or mkn:MKAN_25070 or kal:KALB_5842 or mkn:MKAN_08250 or tpx:Turpa_0281 or fri:FraEuI1c_3748 or mfa:Mfla_2602.
- 2,5-Dichloro-carboxymethylenebut-2-en-4-olide + H2O -> 2,5-Dichloro-4-oxohex-2-enedioate + H+ in the cytosol. 4-carboxymethylenebut-2-en-4-olide lactonohydrolase (EC 3.1.1.45), encoded by mkn:MKAN_04810 or mkn:MKAN_01775 or mkn:MKAN_25070 or kal:KALB_5842 or mkn:MKAN_08250 or tpx:Turpa_0281 or fri:FraEuI1c_3748 or mfa:Mfla_2602.
- 2,3,5-Trichlorodienelactone + H2O -> 2,3,5-Trichloromaleylacetate + H+ in the cytosol. 2,3,5-trichlorodienelactone lactonohydrolase (EC 3.1.1.45), encoded by mkn:MKAN_04810 or mkn:MKAN_01775 or mkn:MKAN_25070 or kal:KALB_5842 or mkn:MKAN_08250 or tpx:Turpa_0281 or fri:FraEuI1c_3748 or mfa:Mfla_2602.
- Protoanemonin + H2O <-> cis-Acetylacrylate + H+ in the cytosol. Protoanemonin lactonohydrolase (EC 3.1.1.45), encoded by mkn:MKAN_04810 or mkn:MKAN_01775 or mkn:MKAN_25070 or kal:KALB_5842 or mkn:MKAN_08250 or tpx:Turpa_0281 or fri:FraEuI1c_3748 or mfa:Mfla_2602.